TRNA-queuosine biosynthesis in Nocardia amikacinitolerans

Class: tRNA modification. Proteins placed by automatic annotation (unreviewed entries).

Member: tRNA-guanosine(34) preQ1 transglycosylase (EC 2.4.2.29). Genes: tgt (SAMN04244553_4011, A0A285LSI7)
  7-aminomethyl-7-carbaguanine + guanosine(34) in tRNA = 7-aminomethyl-7-carbaguanosine(34) in tRNA + guanine [RHEA:24104]
